Glyoxylate cycle in Cellulomonas biazotea

Class: Carbohydrate metabolism. Proteins placed by automatic annotation (unreviewed entries).

Sub-pathway: (S)-malate from isocitrate
Step 2 of 2: malate synthase (EC 2.3.3.9). Genes: aceB (CBZ_14070, A0A402DQI2)
  glyoxylate + acetyl-CoA + H2O = (S)-malate + CoA + H(+) [RHEA:18181]
